Coenzyme A biosynthesis in Methylobacterium soli

Class: Cofactor biosynthesis. Proteins placed by automatic annotation (unreviewed entries).

Sub-pathway: CoA from (R)-pantothenate
Step 1 of 5: pantothenate kinase (EC 2.7.1.33). Genes: coaA (F6X53_26105, A0A6L3SUV4)
  (R)-pantothenate + ATP = (R)-4'-phosphopantothenate + ADP + H(+) [RHEA:16373]
Step 3 of 5: phosphopantothenoylcysteine decarboxylase (EC 4.1.1.36); phosphopantothenate--cysteine ligase (CTP) (EC 6.3.2.5). Genes: coaBC (F6X53_07680, A0A6L3T514)
  N-[(R)-4-phosphopantothenoyl]-L-cysteine + H(+) = (R)-4'-phosphopantetheine + CO2 [RHEA:16793]
  (R)-4'-phosphopantothenate + L-cysteine + CTP = N-[(R)-4-phosphopantothenoyl]-L-cysteine + CMP + diphosphate + H(+) [RHEA:19397]
Step 4 of 5: pantetheine-phosphate adenylyltransferase (EC 2.7.7.3). Genes: coaD (F6X53_13630, A0A6L3T141)
  (R)-4'-phosphopantetheine + ATP + H(+) = 3'-dephospho-CoA + diphosphate [RHEA:19801]
Step 5 of 5: dephospho-CoA kinase (EC 2.7.1.24). Genes: coaE (F6X53_11775, A0A6L3SZH1)
  3'-dephospho-CoA + ATP = ADP + CoA + H(+) [RHEA:18245]
